Organism: Streptomyces genisteinicus. Proteins placed by automatic annotation (unreviewed entries).

Member: 5-amino-6-(D-ribitylamino)uracil--L-tyrosine 4-hydroxyphenyl transferase (EC 2.5.1.147); 7,8-didemethyl-8-hydroxy-5-deazariboflavin synthase (EC 4.3.1.32). Genes: IAG43_13245 (A0A7H0HTD5)
  5-amino-6-(D-ribitylamino)uracil + L-tyrosine + S-adenosyl-L-methionine = 5-amino-5-(4-hydroxybenzyl)-6-(D-ribitylimino)-5,6-dihydrouracil + 2-iminoacetate + 5'-deoxyadenosine + L-methionine + H(+) [RHEA:55200]
  5-amino-5-(4-hydroxybenzyl)-6-(D-ribitylimino)-5,6-dihydrouracil + S-adenosyl-L-methionine = 7,8-didemethyl-8-hydroxy-5-deazariboflavin + 5'-deoxyadenosine + L-methionine + NH4(+) + H(+) [RHEA:55204]

Pathway: coenzyme F0 biosynthesis (cofactor biosynthesis) in Streptomyces genisteinicus.
